Anaplerotic Reactions in Patulibacter americanus DSM 16676
Subsystem of EMBL GEMs Patulibacter americanus DSM 16676, a genome-scale metabolic model of Patulibacter americanus DSM 16676. It holds 6 reactions and 9 genes.
The model file names no subsystems; reactions are grouped by the subsystem or pathway that their identifiers have in BiGG, VMH, KEGG or MetaCyc, so a group may be only a fragment of its pathway.

1. Malic enzyme (NAD) (ME1), EC 1.1.1.39
   L-Malate + NAD+ => CO2 + NADH + Pyruvate  (cytosol)
   Genes: WP_022927069.1 or WP_022928826.1

2. Malic enzyme (NADP) (ME2), EC 1.1.1.40
   L-Malate + NADP+ => CO2 + NADPH + Pyruvate  (cytosol)
   Genes: WP_022927850.1

3. Inorganic diphosphatase (PPA), EC 3.6.1.1
   H2O + Diphosphate => H+ + 2 Phosphate  (cytosol)
   Genes: WP_022926858.1 or WP_022928256.1 or WP_022929545.1 or WP_033205898.1

4. Inorganic triphosphatase (PPA2), EC 3.6.1.25
   H2O + Inorganic triphosphate => H+ + Phosphate + Diphosphate  (cytosol)
   Genes: WP_022926858.1 or WP_022928256.1

5. Phosphoenolpyruvate carboxylase (PPC), EC 4.1.1.31
   CO2 + H2O + Phosphoenolpyruvate => H+ + Oxaloacetate + Phosphate  (cytosol)
   Genes: WP_022927265.1

6. Phosphoenolpyruvate carboxykinase (PPCK), EC 4.1.1.49
   ATP + Oxaloacetate => ADP + CO2 + Phosphoenolpyruvate  (cytosol)
   Genes: WP_084629970.1